One subsystem of AGORA2 Pseudomonas putida NB2011, a genome-scale metabolic model of Pseudomonas putida NB2011, version 2.01: 22 reactions and 40 genes.
Reactions are grouped by the subsystem they have in other AGORA2 strains.

1. aspartate kinase, irreversible
   L-aspartate + ATP -> 4-Phospho-L-aspartate + ADP  (cytoplasm)
   Genes: 1330531.3.2964.peg

2. aspartate-semialdehyde dehydrogenase, EC 1.2.1.11
   L-Aspartate 4-semialdehyde + Nicotinamide adenine dinucleotide phosphate + hydrogenphosphate <-> 4-Phospho-L-aspartate + proton + Nicotinamide adenine dinucleotide phosphate - reduced  (cytoplasm)
   Genes: 1330531.3.1170_2.peg or 1330531.3.1999_2.peg or 1330531.3.2000_2.peg

3. choline dehydrogenase, EC 1.1.1.-, 1.1.1.1
   Choline + Nicotinamide adenine dinucleotide -> betaine aldehyde + proton + Nicotinamide adenine dinucleotide - reduced  (cytoplasm)
   Genes: L321_RS07755 or L321_RS20035 or L321_RS22960

4. betaine-aldehyde dehydrogenase, EC 1.2.1.8
   betaine aldehyde + Water + Nicotinamide adenine dinucleotide -> glycine betaine + 2 proton + Nicotinamide adenine dinucleotide - reduced  (cytoplasm)
   Genes: L321_RS22955

5. betaine-aldehyde dehydrogenase, EC 1.2.1.8
   betaine aldehyde + Water + Nicotinamide adenine dinucleotide phosphate -> glycine betaine + 2 proton + Nicotinamide adenine dinucleotide phosphate - reduced  (cytoplasm)
   Genes: L321_RS22955

6. glycerate dehydrogenase, EC 1.1.1.29
   proton + 3-hydroxypyruvate + Nicotinamide adenine dinucleotide - reduced <-> D-glycerate + Nicotinamide adenine dinucleotide  (cytoplasm)
   Genes: L321_RS23130

7. Glycerate dehydrogenase (NADP), EC 1.1.1.79, 1.1.1.81
   proton + 3-hydroxypyruvate + Nicotinamide adenine dinucleotide phosphate - reduced <-> D-glycerate + Nicotinamide adenine dinucleotide phosphate  (cytoplasm)
   Genes: L321_RS23130

8. homoserine dehydrogenase (NADH), EC 1.1.1.3
   L-homoserine + Nicotinamide adenine dinucleotide <-> L-Aspartate 4-semialdehyde + proton + Nicotinamide adenine dinucleotide - reduced  (cytoplasm)
   Genes: 1330531.3.414.peg

9. homoserine dehydrogenase (NADPH), EC 1.1.1.3
   L-homoserine + Nicotinamide adenine dinucleotide phosphate <-> L-Aspartate 4-semialdehyde + proton + Nicotinamide adenine dinucleotide phosphate - reduced  (cytoplasm)
   Genes: 1330531.3.414.peg

10. homoserine kinase, EC 2.7.1.39
   ATP + L-homoserine -> ADP + proton + O-phosphonato-L-homoserine(2-)  (cytoplasm)
   Genes: 1330531.3.3363_6.peg

11. Threonine Synthase, EC 4.2.3.1
   Water + O-phosphonato-L-homoserine(2-) -> hydrogenphosphate + L-threonine  (cytoplasm)
   Genes: 1330531.3.413.peg

12. Threonine Aldolase, EC 4.1.2.5
   L-threonine <-> Acetaldehyde + Glycine  (cytoplasm)
   Genes: 1330531.3.2340.peg

13. glycine-cleavage complex, EC 1.4.4.2
   Glycine + proton + Lipoylprotein -> S-Aminomethyldihydrolipoylprotein + Carbon dioxide  (cytoplasm)
   Genes: L321_RS05945 or L321_RS07190

14. glycine cleavage complex, EC 2.1.2.10
   S-Aminomethyldihydrolipoylprotein + 5,6,7,8-Tetrahydrofolate -> Dihydrolipolprotein + 5,10-Methylenetetrahydrofolate + Ammonium  (cytoplasm)
   Genes: (L321_RS07185 or L321_RS05950) and (L321_RS05935 or L321_RS07180)

15. glycine-cleavage complex, EC 1.8.1.4
   Dihydrolipolprotein + Nicotinamide adenine dinucleotide -> proton + Lipoylprotein + Nicotinamide adenine dinucleotide - reduced  (cytoplasm)
   Genes: L321_RS17430 or ((L321_RS07190 or L321_RS05945) and (L321_RS05950 or L321_RS07185)) or (unknown gene and (L321_RS05950 or L321_RS07185) and unknown gene)

16. Glycine Hydroxymethyltransferase, Reversible, EC 2.1.2.1
   L-serine + 5,6,7,8-Tetrahydrofolate <-> Glycine + Water + 5,10-Methylenetetrahydrofolate  (cytoplasm)
   Genes: 1330531.3.1901.peg or 1330531.3.2338.peg

17. L-Threonine Deaminase, EC 4.3.1.19
   L-threonine -> 2-Oxobutanoate + Ammonium  (cytoplasm)
   Genes: 1330531.3.1102_2.peg or 1330531.3.1480_3.peg or 1330531.3.3858_3.peg or 1330531.3.4089_1.peg or 1330531.3.851_1.peg

18. 3-Phospho-D-glycerateNAD+ 2-oxidoreductase, EC 1.1.1.95
   3-Phospho-D-glycerate + Nicotinamide adenine dinucleotide <-> 3-phosphonatooxypyruvate(3-) + proton + Nicotinamide adenine dinucleotide - reduced  (cytoplasm)
   Genes: 1330531.3.1474.peg or 1330531.3.2866.peg or 1330531.3.2987.peg or 1330531.3.3959.peg or 1330531.3.893.peg

19. Phosphoserine Transaminase, EC 2.6.1.52
   3-phosphonatooxypyruvate(3-) + L-glutamate -> 2-Oxoglutarate + O-Phospho-L-serine  (cytoplasm)
   Genes: 1330531.3.137_2.peg

20. Phosphoserine Phosphatase (L-Serine), EC 3.1.3.3
   Water + O-Phospho-L-serine -> hydrogenphosphate + L-serine  (cytoplasm)
   Genes: 1330531.3.1482_4.peg or 1330531.3.2365_4.peg or 1330531.3.291_4.peg or 1330531.3.4407_4.peg

21. sarcosine oxidase, EC 1.5.3.1
   Water + O2 + Sarcosine -> formaldehyde + Glycine + Hydrogen peroxide  (cytoplasm)
   Genes: L321_RS11830 and L321_RS11840

22. d_Serine deaminase, EC 4.3.1.18
   D-serine -> Ammonium + Pyruvate  (cytoplasm)
   Genes: L321_RS13835

Subsystem: Glycine, serine, alanine, and threonine metabolism